tRNA modification in Streptococcus pyogenes M1 GAS SF370

Genome GCF_000006785.2 (Bacilli); 33 of 67 orthologous groups present.

- DusA, tRNA-dihydrouridine synthase (COG0042; EC 1.3.1.91): SPY_RS00700 (WP_002987812.1, 325 aa)
  (1) 5,6-dihydrouridine(20) in tRNA + NADP(+) = uridine(20) in tRNA + NADPH + H(+). (2) 5,6-dihydrouridine(20) in tRNA + NAD(+) = uridine(20) in tRNA + NADH + H(+)
- MiaA, tRNA A37 N6-isopentenylltransferase MiaA (COG0324; EC 2.5.1.75): SPY_RS03860 (WP_010922190.1, 299 aa)
  adenosine(37) in tRNA + dimethylallyl diphosphate = N(6)-dimethylallyladenosine(37) in tRNA + diphosphate
- TsaB, tRNA A37 threonylcarbamoyladenosine modification protein TsaB (COG1214): SPY_RS07775 (WP_010922648.1, 232 aa)
- TsaC, tRNA A37 threonylcarbamoyladenosine synthetase subunit TsaC/SUA5/YrdC (COG0009; EC 2.7.7.87): SPY_RS04790 (WP_002984663.1, 196 aa)
  L-threonine + hydrogencarbonate + ATP = L-threonylcarbamoyladenylate + diphosphate + H2O
- TsaD, tRNA A37 threonylcarbamoyltransferase TsaD (COG0533; EC 2.3.1.234): SPY_RS07765 (WP_002988178.1, 342 aa)
  L-threonylcarbamoyladenylate + adenosine(37) in tRNA = N(6)-L-threonylcarbamoyladenosine(37) in tRNA + AMP + H(+)
- TsaE, tRNA A37 threonylcarbamoyladenosine biosynthesis protein TsaE (COG0802): SPY_RS07225 (WP_009880751.1, 153 aa)
- Trm11, tRNA G10 N-methylase Trm11 (COG1041; EC 2.1.1.214): SPY_RS01695 (WP_010921921.1, 184 aa)
  guanosine(10) in tRNA + S-adenosyl-L-methionine = N(2)-methylguanosine(10) in tRNA + S-adenosyl-L-homocysteine + H(+)
- TrmB, tRNA G46 N7-methylase TrmB (COG0220; EC 2.1.1.33): SPY_RS07185 (WP_002983387.1, 211 aa)
  guanosine(46) in tRNA + S-adenosyl-L-methionine = N(7)-methylguanosine(46) in tRNA + S-adenosyl-L-homocysteine
- TrmD, tRNA G37 N-methylase TrmD (COG0336; EC 2.1.1.228): SPY_RS03535 (WP_010922154.1, 243 aa)
  guanosine(37) in tRNA + S-adenosyl-L-methionine = N(1)-methylguanosine(37) in tRNA + S-adenosyl-L-homocysteine + H(+)
- MnmA, tRNA U34 2-thiouridine synthase MnmA/TrmU, contains the PP-loop ATPase domain (COG0482; EC 2.8.1.13): SPY_RS09030 (WP_010922791.1, 373 aa)
  S-sulfanyl-L-cysteinyl-[protein] + uridine(34) in tRNA + AH2 + ATP = 2-thiouridine(34) in tRNA + L-cysteinyl-[protein] + A + AMP + diphosphate + H(+)
- MnmE, tRNA U34 5-carboxymethylaminomethyl modifying GTPase MnmE/TrmE (COG0486): SPY_RS04475 (WP_010922268.1, 458 aa)
- MnmG, tRNA U34 5-carboxymethylaminomethyl modifying enzyme MnmG/GidA (COG0445): SPY_RS09020 (WP_010922789.1, 632 aa)
- PcnB, tRNA nucleotidyltransferase/poly(A) polymerase (COG0617; EC 2.7.7.72): SPY_RS03610 (WP_011285485.1, 402 aa)
  a tRNA precursor + 2 CTP + ATP = a tRNA with a 3' CCA end + 3 diphosphate
- QueA, S-adenosylmethionine:tRNA-ribosyltransferase-isomerase (queuine synthetase) (COG0809; EC 2.4.99.17): SPY_RS05810 (WP_010922429.1, 342 aa)
  7-aminomethyl-7-carbaguanosine(34) in tRNA + S-adenosyl-L-methionine = epoxyqueuosine(34) in tRNA + adenine + L-methionine + 2 H(+)
- QueE, 7-carboxy-7-deazaguanine synthase NrdG/QueE (COG0602; EC:4.3.99.3): SPY_RS08690 (WP_002982219.1, 204 aa)
  6-carboxy-5,6,7,8-tetrahydropterin + H(+) = 7-carboxy-7-carbaguanine + NH4(+)
- QueG, Epoxyqueuosine reductase QueG (queuosine biosynthesis) (COG1600; EC 1.17.99.6): SPY_RS02665 (WP_015055933.1, 374 aa)
  epoxyqueuosine(34) in tRNA + AH2 = queuosine(34) in tRNA + A + H2O
- SpoU, tRNA G18 (ribose-2'-O)-methylase SpoU (COG0566; EC 2.1.1.34): SPY_RS01610 (WP_002990984.1, 245 aa), SPY_RS08075 (WP_010922667.1, 248 aa)
  guanosine(18) in tRNA + S-adenosyl-L-methionine = 2'-O-methylguanosine(18) in tRNA + S-adenosyl-L-homocysteine + H(+)
- TadA, tRNA(Arg) A34 adenosine deaminase TadA (COG0590; EC 3.5.4.33): SPY_RS01050 (WP_011285373.1, 171 aa)
  adenosine(34) in tRNA + H2O + H(+) = inosine(34) in tRNA + NH4(+)
- RluF, tRNA(Tyr)-35 pseudouridylate synthase RluF (COG1187): SPY_RS01665 (WP_010921919.1, 240 aa), SPY_RS05575 (WP_012560779.1, 243 aa)
- Tgt, Queuine/archaeosine tRNA-ribosyltransferase (COG0343; EC 2.4.2.29): SPY_RS01030 (WP_010921852.1, 380 aa)
  7-aminomethyl-7-carbaguanine + guanosine(34) in tRNA = 7-aminomethyl-7-carbaguanosine(34) in tRNA + guanine
- TilS, tRNA(Ile)-lysidine synthase TilS/MesJ or tRNA-C32 2-thiocytidine synthase TtcA (COG0037; EC 6.3.4.19;EC 2.8.1.-): SPY_RS00050 (WP_010921767.1, 428 aa)
  cytidine(34) in tRNA(Ile2) + L-lysine + ATP = lysidine(34) in tRNA(Ile2) + AMP + diphosphate + H(+)
- TmcAL, tRNA(Met) C34-N4-acetylcytidine synthase TmcAL (COG1323; EC 6.3.4.-): SPY_RS01465 (WP_010921898.1, 368 aa)
- Trm4, tRNA-C34 or C48 C5-methylase Trm4/Trm9 (COG0144; EC:2.1.1.229;EC 2.1.1.-): SPY_RS05220 (WP_010922360.1, 436 aa), SPY_RS06790 (WP_010922539.1, 440 aa)
  5-(carboxymethyl)uridine(34) in tRNA + S-adenosyl-L-methionine = 5-(2-methoxy-2-oxoethyl)uridine(34) in tRNA + S-adenosyl-L-homocysteine
- TrmA, tRNA/tmRNA/rRNA uracil-C5-methylase, TrmA/RlmC/RlmD family (COG2265; EC 2.1.1.35;EC 2.1.1.189;EC 2.1.1.190): SPY_RS05605 (WP_010922404.1, 462 aa), SPY_RS06660 (WP_010922532.1, 451 aa)
  uridine(54) in tRNA + S-adenosyl-L-methionine = 5-methyluridine(54) in tRNA + S-adenosyl-L-homocysteine + H(+); uridine(747) in 23S rRNA + S-adenosyl-L-methionine = 5-methyluridine(747) in 23S rRNA + S-adenosyl-L-homocysteine + H(+); uridine(1939) in 23S rRNA + S-adenosyl-L-methionine = 5-methyluridine(1939) in 23S rRNA + S-adenosyl-L-homocysteine + H(+)
- TrmFO, Folate-dependent tRNA-U54 methylase TrmFO/GidA (COG1206; EC 2.1.1.74): SPY_RS04915 (WP_010922319.1, 448 aa)
  (1) uridine(54) in tRNA + (6R)-5,10-methylene-5,6,7,8-tetrahydrofolate + NADH + H(+) = 5-methyluridine(54) in tRNA + (6S)-5,6,7,8-tetrahydrofolate + NAD(+). (2) uridine(54) in tRNA + (6R)-5,10-methylene-5,6,7,8-tetrahydrofolate + NADPH + H(+) = 5-methyluridine(54) in tRNA + (6S)-5,6,7,8-tetrahydrofolate + NADP(+)
- TapT, tRNA-U47 aminocarboxypropyltransferase TapT (COG1187; EC:2.5.1.25): SPY_RS01665 (WP_010921919.1, 240 aa), SPY_RS05575 (WP_012560779.1, 243 aa)
  a uridine in tRNA + S-adenosyl-L-methionine = a 3-[(3S)-3-amino-3-carboxypropyl]uridine in tRNA + S-methyl-5'-thioadenosine + H(+)
- TrmK, tRNA-A22 N1-methylase (COG2384; EC 2.1.1.217): SPY_RS03905 (WP_002990104.1, 228 aa)
  adenosine(22) in tRNA + S-adenosyl-L-methionine = N(1)-methyladenosine(22) in tRNA + S-adenosyl-L-homocysteine + H(+)
- TrmL, tRNA(Leu) C34 or U34 (ribose-2'-O)-methylase TrmL, contains SPOUT domain (COG0219; EC 2.1.1.207): SPY_RS01675 (WP_002990965.1, 182 aa)
  (1) cytidine(34) in tRNA + S-adenosyl-L-methionine = 2'-O-methylcytidine(34) in tRNA + S-adenosyl-L-homocysteine + H(+). (2) 5-carboxymethylaminomethyluridine(34) in tRNA(Leu) + S-adenosyl-L-methionine = 5-carboxymethylaminomethyl-2'-O-methyluridine(34) in tRNA(Leu) + S-adenosyl-L-homocysteine + H(+)
- TrmN6, tRNA1(Val) A37 N6-methylase TrmN6 (COG4123; EC 2.1.1.223): SPY_RS05860 (WP_010922438.1, 258 aa)
  adenosine(37) in tRNA1(Val) + S-adenosyl-L-methionine = N(6)-methyladenosine(37) in tRNA1(Val) + S-adenosyl-L-homocysteine + H(+)
- TrmR, tRNA 5-hydroxyU34 O-methylase TrmR/YrrM (COG4122; EC 2.1.1.-): SPY_RS05780 (WP_002989211.1, 235 aa)
- Trm14, tRNA-G6 N2-methylase Trm14 (COG0116; EC 2.1.1.256): SPY_RS06860 (WP_010922549.1, 384 aa)
  guanosine(6) in tRNA + S-adenosyl-L-methionine = N(2)-methylguanosine(6) in tRNA + S-adenosyl-L-homocysteine + H(+)
- TruA, tRNA-U38,U39,U40 pseudouridine synthase TruA (COG0101; EC 5.4.99.12): SPY_RS07885 (WP_002988132.1, 249 aa)
  uridine(38/39/40) in tRNA = pseudouridine(38/39/40) in tRNA
- TruB, tRNA-U55 pseudouridine synthase TruB (COG0130; EC 5.4.99.25): SPY_RS05245 (WP_002989678.1, 294 aa)
  uridine(55) in tRNA = pseudouridine(55) in tRNA
Not found in this genome: MiaB (COG0621), MiaE (COG4445), TcdA (COG1179), Bud32 (COG3642), Pcc1 (COG2892), MnmC (COG4121), QueC (COG0603), QueD (COG0720), QueFC (COG0780), CCA1 (COG1746), Cgi121 (COG1617), Gcd14 (COG2519), Pus10 (COG1258), SEN2 (COG1676), SelU (COG2603), Tan1 (COG1818), Thg1 (COG4021), TiaS (COG1571), TmcA (COG1444), Trl1 (COG5324), Trm5 (COG2520), Trm7 (COG0293), TrmJ (COG0565), Dcm (COG0270), CmoB (COG0500), CmoM (COG2227), TrmO (COG1720), TrmY (COG1901), Trm1 (COG1867), Trm10 (COG2419), TruD (COG0585), Tyw1 (COG0731), Tyw3 (COG1590),  (COG2117)
